Biotin biosynthesis in Jiangella alkaliphila DSM 45079

Genome GCF_900105925.1 (Actinomycetota); 5 of 8 orthologous groups present.

- UbiE, Ubiquinone/menaquinone biosynthesis C-methylase UbiE/MenG (COG2226): BLV05_RS00280 (WP_046768240.1, 230 aa), BLV05_RS00550 (WP_197683482.1, 234 aa), BLV05_RS01105 (WP_046768359.1, 229 aa), BLV05_RS02905 (WP_046766537.1, 245 aa), BLV05_RS03200 (WP_046766496.1, 241 aa), BLV05_RS03800 (WP_046766404.1, 211 aa), BLV05_RS04955 (WP_046767092.1, 296 aa), BLV05_RS08490 (WP_052762871.1, 186 aa), BLV05_RS09355 (WP_046770261.1, 240 aa), BLV05_RS10375 (WP_046771605.1, 275 aa), BLV05_RS10910 (WP_046769391.1, 261 aa), BLV05_RS13550 (WP_046771323.1, 274 aa), BLV05_RS13635 (WP_046771336.1, 204 aa), BLV05_RS17145 (WP_046772123.1, 216 aa), BLV05_RS17295 (WP_231948834.1, 274 aa), BLV05_RS18105 (WP_052762756.1, 246 aa), BLV05_RS18690 (WP_046767165.1, 250 aa), BLV05_RS18695 (WP_052762182.1, 269 aa), BLV05_RS19360 (WP_046771752.1, 252 aa), BLV05_RS22320 (WP_052763159.1, 189 aa), BLV05_RS24160 (WP_267884928.1, 212 aa), BLV05_RS24300 (WP_046773099.1, 225 aa), BLV05_RS25370 (WP_046767595.1, 265 aa), BLV05_RS26160 (WP_052763138.1, 245 aa), BLV05_RS28230 (WP_083421417.1, 256 aa), BLV05_RS28850 (WP_046770723.1, 423 aa), BLV05_RS29435 (WP_197683392.1, 218 aa), BLV05_RS30100 (WP_046771705.1, 218 aa), BLV05_RS30970 (WP_046768783.1, 316 aa), BLV05_RS31660 (WP_052762427.1, 177 aa)
- CypX, Cytochrome P450 (COG2124; EC 1.14.14.46): BLV05_RS04580 (WP_046767146.1, 400 aa), BLV05_RS11505 (WP_052762814.1, 409 aa), BLV05_RS14830 (WP_052762200.1, 405 aa), BLV05_RS25840 (WP_046767523.1, 425 aa), BLV05_RS34915 (WP_046768992.1, 442 aa)
  a C2-C8-saturated long-chain fatty acyl-[ACP] + 2 reduced [flavodoxin] + 3 O2 = 6-carboxyhexanoyl-[ACP] + a fatty aldehyde + 2 oxidized [flavodoxin] + 3 H2O + 3 H(+)
- BioF, 7-keto-8-aminopelargonate synthetase (COG0156; EC 2.3.1.47): BLV05_RS11035 (WP_046770838.1, 393 aa)
  6-carboxyhexanoyl-[ACP] + L-alanine + H(+) = (8S)-8-amino-7-oxononanoate + holo-[ACP] + CO2
- BioA, Adenosylmethionine-8-amino-7-oxononanoate aminotransferase (COG0161; EC 2.6.1.62): BLV05_RS13110 (WP_046772159.1, 455 aa)
  (8S)-8-amino-7-oxononanoate + S-adenosyl-L-methionine = S-adenosyl-4-methylsulfanyl-2-oxobutanoate + (7R,8S)-7,8-diammoniononanoate
- BirA2, Biotin-protein ligase (COG0340; EC 6.3.4.15): BLV05_RS34265 (WP_052762583.1, 248 aa)
  biotin + L-lysyl-[protein] + ATP = N(6)-biotinyl-L-lysyl-[protein] + AMP + diphosphate + H(+)
Not found in this genome: BioW (COG1424), BioD (COG0132), BioB (COG0502)
